Organism: Desulfurococcus amylolyticus 1221n, genome GCF_000020905.1 (Crenarchaeota); 2 of 15 orthologous groups of one pathway present.

- FabG, 3-oxoacyl-[acyl-carrier-protein] reductase (COG1028; EC 1.1.1.100): DKAM_RS05280 (WP_012608761.1, 265 aa), DKAM_RS06840 (WP_012609068.1, 262 aa), DKAM_RS07405 (WP_232216796.1, 86 aa)
  a (3R)-hydroxyacyl-[ACP] + NADP(+) = a 3-oxoacyl-[ACP] + NADPH + H(+)
- PaaJ, Acetyl-CoA acetyltransferase (COG0183; EC 2.3.1.9): DKAM_RS03155 (WP_012608328.1, 391 aa)
  2 acetyl-CoA = acetoacetyl-CoA + CoA
Not found in this genome: AccA (COG0825), AccB (COG0511), AccC (COG0439), AccD (COG0777), FabD (COG0331), FabH (COG0332), FabA (COG0764), FabI (COG0623), FabB (COG0304), FadB (COG1250), CaiD (COG1024), CaiA (COG1960), AcpP (COG0236)

Pathway or system: Fatty acids biosynthesis.
